EMBL GEMs Sphaerotilus natans subsp natans DSM 6575: Nucleotides and nucleic acids
Organism: Sphaerotilus natans subsp natans DSM 6575
3 reactions and 2 genes.
The model file names no subsystems; reactions are grouped by the subsystem or pathway that their identifiers have in BiGG, VMH, KEGG or MetaCyc, so a group may be only a fragment of its pathway.

1. Deoxycytidine kinase, EC 2.7.1.145, 2.7.1.213, 2.7.1.74
   ATP + Deoxycytidine => ADP + DCMP + H+  (cytosol)

2. Phosphoribosylaminoimidazole synthetase, EC 6.3.3.1
   ATP + 2-(Formamido)-N1-(5-phospho-D-ribosyl)acetamidine => ADP + 5-amino-1-(5-phospho-D-ribosyl)imidazole + H+ + Phosphate  (cytosol)
   Genes: WP_037478566.1

3. Uricase, EC 1.7.3.3
   2 H2O + O2 + Urate => Allantoin + CO2 + Hydrogen peroxide  (cytosol)
   Genes: WP_037478915.1

Genes: WP_037478566.1, WP_037478915.1